Phytohormone action > signalling peptides > NCRP (non-cysteine-rich-peptide) category > TDL-peptide activity > TDL-precursor polypeptide
Davidia involucrata, MapMan bin assignment (PLAZA 5.0)

Identifier: 11.10.1.7.1
Parent bin: Phytohormone action > signalling peptides > NCRP (non-cysteine-rich-peptide) category > TDL-peptide activity

Genes assigned to this bin (4):
Dinv15171, Dinv15364, Dinv23183, Dinv11202
